OB01G49820 targets
Oryza brachyantha, PlantRegMap

Method: promoter motif matches that lie in conserved elements or pass the FunTFBS conservation filter

Targets with a functional binding site (FunTFBS) (29):
OB05G26210, OB11G16990, OB06G18820, OB09G17710, OB10G10380, OB06G18890, OB06G13450, OB12G15150, OB02G35740, OB02G41040, EPlOBRG00000001810, OB04G10350, OB04G32470, OB11G17630, OB01G52440, OB01G36570, OB06G32120, OB03G25170, OB01G53100, EPlOBRG00000001706, OB06G27830, OB08G13860, OB06G17730, OB03G13500, OB10G19160,
OB04G31180, OB11G14320, OB04G13190, OB01G44420

Targets with a motif in a conserved element (103):
OB03G19450, OB11G10260, OB03G25630, OB01G19800, OB03G13780, OB09G22910, OB09G23970, OB01G22770, OB11G20660, OB03G36860, OB11G14580, OB01G17520, OB11G10940, OB06G33690, OB01G51730, OB07G19920, OB01G54530, OB12G24210, OB02G42710, OB02G10070, OB01G19040, OB01G36700, OB12G22820, OB01G39530, OB06G32850,
OB03G33080, OB01G19090, OB04G30310, EPlOBRG00000001312, EPlOBRG00000001893, OB05G29930, OB05G15070, OB12G16100, OB05G24410, OB0082G10080, OB12G25840, OB02G26990, EPlOBRG00000001719, OB01G17480, OB06G14070, OB10G25740, OB06G35340, OB03G19150, OB08G15990, OB02G40200, OB03G16300, OB10G24020, OB06G19390, OB04G27290, OB07G25290,
OB09G11390, OB03G13200, OB12G23980, OB03G30580, OB04G20970, EPlOBRG00000000771, OB04G30810, OB06G10470, OB07G17730, OB04G14940, OB02G13170, OB07G24520, OB01G19250, OB01G54710, OB05G33200, OB02G26020, OB03G43620, OB12G12900, OB01G37330, OB06G33530, OB04G26630, OB06G16850, OB03G13660, OB01G35100, OB07G25880,
OB07G25890, OB05G12110, OB02G10660, OB01G22900, OB12G16520, OB07G27870, OB06G15770, OB08G30120, OB05G19430, OB10G21610, OB04G23370, OB01G25210, EPlOBRG00000000757, OB04G29240, OB03G37210, OB06G25890, OB07G23740, EPlOBRG00000000011, OB02G29490, OB01G14770, OB04G29820, OB08G14070, OB12G11640, OB04G27930, OB07G25560,
OB01G16560, OB07G27340, OB04G22530
